XMP biosynthesis via de novo pathway in Spirosoma aureum

Class: Purine metabolism. Proteins placed by automatic annotation (unreviewed entries).

Sub-pathway: XMP from IMP
Step 1 of 1: IMP dehydrogenase (EC 1.1.1.205). Genes: guaB (G8759_30415, A0A6G9AWE6)
  IMP + NAD(+) + H2O = XMP + NADH + H(+) [RHEA:11708]
